IMP biosynthesis via de novo pathway in Solidesulfovibrio carbinolicus

Class: Purine metabolism. Proteins placed by automatic annotation (unreviewed entries).

Sub-pathway: N(1)-(5-phospho-D-ribosyl)glycinamide from 5-phospho-alpha-D-ribose 1-diphosphate
Step 1 of 2: amidophosphoribosyltransferase (EC 2.4.2.14). Genes: purF (C3Y92_10650, A0A4P6HLS4)
  5-phospho-beta-D-ribosylamine + L-glutamate + diphosphate = 5-phospho-alpha-D-ribose 1-diphosphate + L-glutamine + H2O [RHEA:14905]
Step 2 of 2: phosphoribosylamine--glycine ligase (EC 6.3.4.13). Genes: purD (C3Y92_07565, A0A4V0YQQ2)
  5-phospho-beta-D-ribosylamine + glycine + ATP = N(1)-(5-phospho-beta-D-ribosyl)glycinamide + ADP + phosphate + H(+) [RHEA:17453]

Sub-pathway: N(2)-formyl-N(1)-(5-phospho-D-ribosyl)glycinamide from N(1)-(5-phospho-D-ribosyl)glycinamide (10-formyl THF route)
Step 1 of 1: phosphoribosylglycinamide formyltransferase 1 (EC 2.1.2.2). Genes: purN (C3Y92_01120, A0A4V0YQD4)
  N(1)-(5-phospho-beta-D-ribosyl)glycinamide + (6R)-10-formyltetrahydrofolate = N(2)-formyl-N(1)-(5-phospho-beta-D-ribosyl)glycinamide + (6S)-5,6,7,8-tetrahydrofolate + H(+) [RHEA:15053]

Sub-pathway: N(2)-formyl-N(1)-(5-phospho-D-ribosyl)glycinamide from N(1)-(5-phospho-D-ribosyl)glycinamide (formate route)
Step 1 of 1: phosphoribosylglycinamide formyltransferase 2 (EC 6.3.1.21). Genes: purT (C3Y92_03870, A0A4P6HHF1)
  N(1)-(5-phospho-beta-D-ribosyl)glycinamide + formate + ATP = N(2)-formyl-N(1)-(5-phospho-beta-D-ribosyl)glycinamide + ADP + phosphate + H(+) [RHEA:24829]

Sub-pathway: 5-amino-1-(5-phospho-D-ribosyl)imidazole from N(2)-formyl-N(1)-(5-phospho-D-ribosyl)glycinamide
Step 1 of 2: phosphoribosylformylglycinamidine synthase (EC 6.3.5.3). Genes: purL (C3Y92_04060, A0A4P6HMW7)
  N(2)-formyl-N(1)-(5-phospho-beta-D-ribosyl)glycinamide + L-glutamine + ATP + H2O = 2-formamido-N(1)-(5-O-phospho-beta-D-ribosyl)acetamidine + L-glutamate + ADP + phosphate + H(+) [RHEA:17129]
Step 2 of 2: phosphoribosylformylglycinamidine cyclo-ligase (EC 6.3.3.1). Genes: purM (C3Y92_13870, A0A4P6HQ43)
  2-formamido-N(1)-(5-O-phospho-beta-D-ribosyl)acetamidine + ATP = 5-amino-1-(5-phospho-beta-D-ribosyl)imidazole + ADP + phosphate + H(+) [RHEA:23032]

Sub-pathway: 5-amino-1-(5-phospho-D-ribosyl)imidazole-4-carboxylate from 5-amino-1-(5-phospho-D-ribosyl)imidazole (N5-CAIR route)
Step 1 of 2: 5-(carboxyamino)imidazole ribonucleotide synthase (EC 6.3.4.18). Genes: purK (C3Y92_02385, A0A4P6HQK0)
  5-amino-1-(5-phospho-beta-D-ribosyl)imidazole + hydrogencarbonate + ATP = 5-carboxyamino-1-(5-phospho-D-ribosyl)imidazole + ADP + phosphate + 2 H(+) [RHEA:19317]
Step 2 of 2: 5-(carboxyamino)imidazole ribonucleotide mutase (EC 5.4.99.18). Genes: purE (C3Y92_07560, A0A4P6HJ30), purE (C3Y92_02390, A0A4P6HXY9)
  5-carboxyamino-1-(5-phospho-D-ribosyl)imidazole + H(+) = 5-amino-1-(5-phospho-D-ribosyl)imidazole-4-carboxylate [RHEA:13193]

Sub-pathway: 5-amino-1-(5-phospho-D-ribosyl)imidazole-4-carboxamide from 5-amino-1-(5-phospho-D-ribosyl)imidazole-4-carboxylate
Step 1 of 2: phosphoribosylaminoimidazolesuccinocarboxamide synthase (EC 6.3.2.6). Genes: purC (C3Y92_10590, A0A4P6HLR6)
  5-amino-1-(5-phospho-D-ribosyl)imidazole-4-carboxylate + L-aspartate + ATP = (2S)-2-[5-amino-1-(5-phospho-beta-D-ribosyl)imidazole-4-carboxamido]succinate + ADP + phosphate + 2 H(+) [RHEA:22628]
Step 2 of 2: adenylosuccinate lyase (EC 4.3.2.2). Genes: C3Y92_19930 (A0A4P6HRR1)
  N(6)-(1,2-dicarboxyethyl)-AMP = fumarate + AMP [RHEA:16853]
  (2S)-2-[5-amino-1-(5-phospho-beta-D-ribosyl)imidazole-4-carboxamido]succinate = 5-amino-1-(5-phospho-beta-D-ribosyl)imidazole-4-carboxamide + fumarate [RHEA:23920]

Sub-pathway: formate from 10-formyl-5,6,7,8-tetrahydrofolate
Step 1 of 1: formyltetrahydrofolate deformylase (EC 3.5.1.10). Genes: purU (C3Y92_15035, A0A4P6HQM3)
  (6R)-10-formyltetrahydrofolate + H2O = (6S)-5,6,7,8-tetrahydrofolate + formate + H(+) [RHEA:19833]
